MapMan bin: Polyamine metabolism > spermidine biosynthesis > spermidine synthase
Species: Triticum turgidum
Database: MapMan bin assignment (PLAZA 5.0)
Identifier: 8.2.2
Parent bin: Polyamine metabolism > spermidine biosynthesis

Genes assigned to this bin (1):
- TRITD7Av1G107660
